Glycolysis in Cohnella lupini

Class: Carbohydrate degradation. Proteins placed by automatic annotation (unreviewed entries).

Sub-pathway: D-glyceraldehyde 3-phosphate and glycerone phosphate from D-glucose
Step 2 of 4: glucose-6-phosphate isomerase (EC 5.3.1.9). Genes: pgi (DFP95_12180, A0A3D9HZA3), pgi (DFP95_11560, A0A3D9I2J4), DFP95_101669 (A0A3D9IWS9)
  alpha-D-glucose 6-phosphate = beta-D-fructose 6-phosphate [RHEA:11816]
Step 3 of 4: 6-phosphofructokinase (EC 2.7.1.11). Genes: pfkA (DFP95_103409, A0A3D9IR25)
  beta-D-fructose 6-phosphate + ATP = beta-D-fructose 1,6-bisphosphate + ADP + H(+) [RHEA:16109]

Sub-pathway: D-glyceraldehyde 3-phosphate from glycerone phosphate
Step 1 of 1: triose-phosphate isomerase (EC 5.3.1.1). Genes: tpiA (DFP95_11857, A0A3D9I0Y3)
  D-glyceraldehyde 3-phosphate = dihydroxyacetone phosphate [RHEA:18585]

Sub-pathway: pyruvate from D-glyceraldehyde 3-phosphate
Step 2 of 5: phosphoglycerate kinase (EC 2.7.2.3). Genes: pgk (DFP95_11858, A0A3D9I0L9)
  (2R)-3-phosphoglycerate + ATP = (2R)-3-phospho-glyceroyl phosphate + ADP [RHEA:14801]
Step 3 of 5: phosphoglycerate mutase (2,3-diphosphoglycerate-dependent) (EC 5.4.2.11); phosphoglycerate mutase (2,3-diphosphoglycerate-independent) (EC 5.4.2.12). Genes: gpmI (DFP95_11856, A0A3D9I100)
  (2R)-2-phosphoglycerate = (2R)-3-phosphoglycerate [RHEA:15901]
Step 4 of 5: phosphopyruvate hydratase (EC 4.2.1.11). Genes: eno (DFP95_11855, A0A3D9I121)
  (2R)-2-phosphoglycerate = phosphoenolpyruvate + H2O [RHEA:10164]
Step 5 of 5: pyruvate kinase (EC 2.7.1.40). Genes: DFP95_11360 (A0A3D9I4A9)
  pyruvate + ATP = phosphoenolpyruvate + ADP + H(+) [RHEA:18157]

Not placed at a step:
Other members. Genes: DFP95_13337 (A0A3D9HT61)
